A KEGG organism pathway
Organism: Sorex araneus (European shrew) (Eukaryotes > Animals > Mammals > Eulipotyphla)
Genes are placed on KEGG's reference pathway by orthology. The organism may not use every step.

Interactions and regulation (reference wiring, genes placed by orthology):
* Key: -> activation, -| inhibition, => induced expression, =| repressed expression, --- binding, -+- dissociation, ..> indirect effect, -/- lost interaction, ... state change.
* VAMP1 group (VAMP1, VAMP2, VAMP3, 101550827 [VAMP2]) -> the complex of SNAP23 + STX1A group (STX1A, STX1B, STX2, STX4)
* VAMP4 -> the complex of SNAP23 + STX1A group
* VAMP4 -> the complex of STX16 + STX6 + VTI1A/VTI1B
* YKT6 -> the complex of VTI1A/VTI1B + STX8 + STX7
* BET1L/BET1 -> the complex of SEC22B + GOSR2 + STX5
* SEC22B -> the complex of BNIP1 + USE1 + STX18

Genes:
* STX1A (101543347): syntaxin-1A [K04560]
* STX1B (101548515): syntaxin-1B [K08486]
* STX2 (101556081): syntaxin-2 [K08486]
* STX11 (101543301): syntaxin-11 [K08487]
* STX19 (101547768): syntaxin-19 [K08487]
* STX7 (101556534): syntaxin-7 [K08488]
* STX16 (101538946): syntaxin-16 [K08489]
* STX5 (101540873): syntaxin-5 isoform X1 [K08490]
* STX17 (101537948): syntaxin-17 [K08491]
* STX18 (101540679): syntaxin-18 [K08492]
* VTI1A (101538007): vesicle transport through interaction with t-SNAREs homolog 1A [K08493]
* VTI1B (101551497): vesicle transport through interaction with t-SNAREs homolog 1B [K08493]
* GOSR1 (101546002): Golgi SNAP receptor complex member 1 isoform X1 [K08495]
* GOSR2 (101550626): Golgi SNAP receptor complex member 2 [K08496]
* BNIP1 (101555020): vesicle transport protein SEC20 [K08497]
* STX6 (101550608): syntaxin-6 [K08498]
* STX8 (101537537): syntaxin-8 [K08501]
* BET1L (101551986): BET1-like protein [K08504]
* BET1 (101559103): BET1 homolog [K08504]
* USE1 (101558537): vesicle transport protein USE1 [K08507]
* SNAP23 (101559233): synaptosomal-associated protein 23 isoform X1 [K08508]
* SNAP29 (101539946): synaptosomal-associated protein 29 [K08509]
* VAMP1 (101542322): vesicle-associated membrane protein 1 [K08510]
* VAMP8 (101547789): vesicle-associated membrane protein 8 [K08512]
* VAMP4 (101545242): vesicle-associated membrane protein 4 [K08513]
* VAMP5 (101548056): vesicle-associated membrane protein 5 [K08514]
* VAMP7 (101545819): vesicle-associated membrane protein 7 isoform X1 [K08515]
* YKT6 (101551325): synaptobrevin homolog YKT6 [K08516]
* SEC22B (101554163): vesicle-trafficking protein SEC22b [K08517]
* STX4 (101545341): syntaxin-4 [K13502]
* 101550827: synaptobrevin-1-like [K13504]
* VAMP2 (101554457): vesicle-associated membrane protein 2 [K13504]
* VAMP3 (101547493): vesicle-associated membrane protein 3 [K13505]

This pathway is SNARE interactions in vesicular transport - Sorex araneus (European shrew).
KEGG pathway sara04130
Class: Genetic Information Processing > Folding, sorting and degradation
